Fructose and mannose metabolism - Allostella sp. ATCC 35155
KEGG pathway stel00051
Organism: Allostella sp. ATCC 35155 (Prokaryotes > Bacteria > Alphaproteobacteria > Allostella)
Projected from a reference pathway through KEGG orthologs, so not all of it need apply to this organism.
Class: Metabolism > Carbohydrate metabolism

GDP-Man biosynthesis, Fru-6P => GDP-Man (module M01000, complete in this genome)
(1) D-Fructose 6-phosphate <=> D-Mannose 6-phosphate. D-Mannose 6-phosphate <=> D-Fructose 6-phosphate (R00772, EC 5.3.1.8). Catalysed by mannose-1-phosphate guanylyltransferase / mannose-6-phosphate isomerase: xanB (STAQ_41340).
(2) D-Mannose 6-phosphate <=> D-Mannose 1-phosphate (R01818, EC 5.4.2.8). Catalysed by phosphomannomutase: STAQ_25760.
(3) D-Mannose 1-phosphate => GDP-mannose. GTP + D-Mannose 1-phosphate <=> Diphosphate + GDP-mannose (R00885, EC 2.7.7.13). Catalysed by mannose-1-phosphate guanylyltransferase / mannose-6-phosphate isomerase: xanB.

GDP-L-Fuc biosynthesis, GDP-Man => GDP-L-Fuc (module M01016, complete in this genome)
(1) GDP-mannose => GDP-4-dehydro-6-deoxy-D-mannose. GDP-mannose <=> GDP-4-dehydro-6-deoxy-D-mannose + H2O (R00888, EC 4.2.1.47). Catalysed by GDPmannose 4,6-dehydratase: gmd_1 (STAQ_36700), gmd_2 (STAQ_43800).
(2) GDP-4-dehydro-6-deoxy-D-mannose => GDP-L-fucose. GDP-L-fucose + NADP+ <=> GDP-4-dehydro-6-deoxy-D-mannose + NADPH + H+ (R05692, EC 1.1.1.271). Catalysed by GDP-L-fucose synthase: fcl (STAQ_43810).

Further reactions
- D-Fructose => D-Fructose 6-phosphate. ATP + D-Fructose <=> ADP + D-Fructose 6-phosphate (R00760, EC 2.7.1.4). Catalysed by fructokinase: STAQ_19600.
- D-Fructose 6-phosphate => D-Fructose 1,6-bisphosphate. ATP + D-Fructose 6-phosphate <=> ADP + D-Fructose 1,6-bisphosphate (R00756, EC 2.7.1.11). Catalysed by ATP-dependent phosphofructokinase / diphosphate-dependent phosphofructokinase: pfkA (STAQ_37590).
- D-Fructose 1,6-bisphosphate => D-Fructose 6-phosphate. D-Fructose 1,6-bisphosphate + H2O <=> D-Fructose 6-phosphate + Orthophosphate (R00762, EC 3.1.3.11). Catalysed by fructose-1,6-bisphosphatase II / sedoheptulose-1,7-bisphosphatase: gplX (STAQ_24840).
- D-Fructose 6-phosphate <=> D-Fructose 1,6-bisphosphate. Diphosphate + D-Fructose 6-phosphate <=> Orthophosphate + D-Fructose 1,6-bisphosphate (R00764, EC 2.7.1.90). Catalysed by ATP-dependent phosphofructokinase / diphosphate-dependent phosphofructokinase: pfkA.
- D-Fructose 1,6-bisphosphate <=> D-Glyceraldehyde 3-phosphate. D-Fructose 1,6-bisphosphate <=> Glycerone phosphate + D-Glyceraldehyde 3-phosphate (R01068, EC 4.1.2.13). Catalysed by fructose-bisphosphate aldolase, class I: STAQ_45170.
- D-Glyceraldehyde 3-phosphate <=> Glycerone phosphate (R01015, EC 5.3.1.1). Catalysed by triosephosphate isomerase (TIM): tpiA (STAQ_23840).
- D-Fructose 1-phosphate <=> Glycerone phosphate + D-Glyceraldehyde (R02568, EC 4.1.2.13). Catalysed by fructose-bisphosphate aldolase, class I: STAQ_45170.
- D-Mannose => D-Mannose 6-phosphate. Protein N(pi)-phospho-L-histidine + D-Mannose <=> Protein histidine + D-Mannose 6-phosphate (R02630, EC 2.7.1.191). Catalysed by mannose PTS system EIIA component: STAQ_05430.
- 2-Dehydro-3-deoxy-L-rhamnonate => 2,4-Diketo-3-deoxy-L-fuconate. 2-Dehydro-3-deoxy-L-rhamnonate + NAD+ <=> 2,4-Diketo-3-deoxy-L-fuconate + NADH + H+ (R11339, EC 1.1.1.401). Catalysed by 2-dehydro-3-deoxy-L-rhamnonate dehydrogenase (NAD+): fabG_5 (STAQ_22350).
- L-Fuculose 1-phosphate => (S)-Lactaldehyde + Glycerone phosphate. L-Fuculose 1-phosphate <=> Glycerone phosphate + (S)-Lactaldehyde (R02262, EC 4.1.2.17). Catalysed by L-fuculose-phosphate aldolase: STAQ_01880, fucA1 (STAQ_34710).
- D-Allose 6-phosphate <=> D-Allulose 6-phosphate (R09030, EC 5.3.1.6). Catalysed by ribose 5-phosphate isomerase B: STAQ_22070.
- 2-Dehydro-3-deoxy-L-fuconate => 2,4-Diketo-3-deoxy-L-fuconate. 2-Dehydro-3-deoxy-L-fuconate + NAD+ <=> 2,4-Diketo-3-deoxy-L-fuconate + NADH + H+ (R10690, EC 1.1.1.434). Catalysed by 2-dehydro-3-deoxy-L-fuconate 4-dehydrogenase: ucpA1 (STAQ_22570).

Modules complete in this genome
- GDP-L-Fuc biosynthesis, GDP-Man => GDP-L-Fuc (M01016)
- GDP-Man biosynthesis, Fru-6P => GDP-Man (M01000)
